Path2Models BMID000000140829: Aminoacyl-tRNA biosynthesis
Organism: Borrelia garinii (strain PBi)
25 reactions and 47 genes.
The model assigns no subsystems; reactions are grouped by the KEGG pathway of their KEGG reaction, so a group may be only a fragment of its pathway. Arrows are two-way because the pipeline did not curate directions.

reaction | equation | compartment | EC | gene rule | PMID
10-Formyltetrahydrofolate:L-methionyl-tRNA N-formyltransferase | (6S)-5,6,7,8-tetrahydrofolate + N-formylmethionyl-tRNA(fMet) ⇌ 10-formyltetrahydrofolate(2-) + Met-tRNA(Met) | intracellular | 2.1.2.9 | fmt | -
L-Methionine:tRNAMet ligase (AMP-forming) | H(+) + diphosphate(3-) + AMP + Met-tRNA(Met) ⇌ ATP + L-methionine zwitterion + tRNA(Met) | intracellular | 6.1.1.10 | metG or MetaCyc_BG0600_MONOMER | -
L-Cysteine:tRNA(Cys) ligase (AMP-forming) | H(+) + ATP + L-cysteine zwitterion + tRNA(Cys) ⇌ diphosphate(3-) + AMP + L-cysteinyl-tRNA(Cys) | intracellular | 6.1.1.16 | BG_RS02980 or MetaCyc_BG0612_MONOMER | -
L-glutamate:tRNA(Glu) ligase (AMP-forming) | ATP + L-glutamate + tRNA(Glu) ⇌ diphosphate(3-) + AMP + L-glutamyl-tRNA(Glu) | intracellular | 6.1.1.17, 6.1.1.24 | gltX or MetaCyc_BG0371_MONOMER | -
Glu-tRNA(Gln):L-glutamine amido-ligase(ADP-forming) | H2O + ATP + L-glutamine zwitterion + L-glutamyl-tRNA(Glu) ⇌ 2 H(+) + ADP + L-glutamate + Gln-tRNA(Gln) + phosphate | intracellular | 6.3.5.7 | gatB or gatA or gatC or MetaCyc_BG0342_MONOMER or MetaCyc_BG0343_MONOMER or MetaCyc_BG0344_MONOMER | -
L-Glutamine:tRNA(Gln) ligase (AMP-forming) | H(+) + diphosphate(3-) + AMP + Gln-tRNA(Gln) ⇌ ATP + L-glutamine zwitterion + tRNA(Gln) | intracellular | 6.1.1.18 | - | -
Asp-tRNA(Asn):L-glutamine amido-ligase (ADP-forming) | H2O + ATP + L-glutamine zwitterion + L-aspartyl-tRNA(Asn) ⇌ 2 H(+) + ADP + L-glutamate + Asn-tRNA(Asn) + phosphate | intracellular | 6.3.5.6 | gatB or gatA or gatC | -
L-Asparagine:tRNA(Asn) ligase (AMP-forming) | H(+) + diphosphate(3-) + AMP + Asn-tRNA(Asn) ⇌ L-asparagine zwitterion + ATP + tRNA(Asn) | intracellular | 6.1.1.22 | asnS or MetaCyc_BG0102_MONOMER | -
L-Glutamate:tRNA(Gln) ligase (AMP-forming) | H(+) + ATP + tRNA(Gln) + L-glutamate ⇌ diphosphate(3-) + AMP + L-glutamyl-tRNA(Glu) | intracellular | 6.1.1.24 | MetaCyc_BG0371_MONOMER | -
L-Isoleucine:tRNA(Ile) ligase (AMP-forming) | H(+) + diphosphate(3-) + AMP + L-isoleucyl-tRNA(Ile) ⇌ L-isoleucine zwitterion + ATP + tRNA(Ile) | intracellular | 6.1.1.5 | ileS or MetaCyc_BG0858_MONOMER | -
L-Histidine:tRNA(His) ligase (AMP-forming) | H(+) + diphosphate(3-) + AMP + L-histidyl-tRNA(His) ⇌ L-histidine zwitterion + ATP + tRNA(His) | intracellular | 6.1.1.21 | hisS or MetaCyc_BG0137_MONOMER | -
L-Phenylalanine:tRNA(Ala) ligase (AMP-forming) | H(+) + diphosphate(3-) + AMP + L-phenylalanyl-tRNA(Phe) ⇌ ATP + tRNA(Phe) + L-phenylalanine | intracellular | 6.1.1.20 | pheS or pheT or MetaCyc_BG0524_MONOMER or MetaCyc_BG0525_MONOMER | -
L-Arginine:tRNA(Arg) ligase (AMP-forming) | 2 H(+) + diphosphate(3-) + AMP + Arg-tRNA(Arg) ⇌ ATP + L-argininium(1+) + tRNA(Arg) | intracellular | 6.1.1.19 | argS or MetaCyc_BG0607_MONOMER | -
glycine:tRNA(Gly) ligase (AMP-forming) | H(+) + diphosphate(3-) + AMP + glycyl-tRNA(Gly) ⇌ glycine + ATP + tRNA(Gly) | intracellular | 6.1.1.14 | BG_RS01800 or MetaCyc_BG0370_MONOMER | -
L-Aspartate:tRNA(Asp) ligase (AMP-forming) | ATP + L-aspartate(1-) + tRNA(Asp) ⇌ diphosphate(3-) + AMP + L-aspartyl-tRNA(Asn) | intracellular | 6.1.1.12, 6.1.1.23 | aspS or MetaCyc_BG0454_MONOMER | -
L-Serine:tRNA(Ser) ligase (AMP-forming) | H(+) + diphosphate(3-) + AMP + L-seryl-tRNA(Ser) ⇌ ATP + L-serine + tRNA(Ser) | intracellular | 6.1.1.11 | serS or MetaCyc_BG0229_MONOMER | -
L-serine:tRNASec ligase (AMP-forming) | H(+) + ATP + L-serine + tRNA(Sec) ⇌ diphosphate(3-) + AMP + L-seryl-tRNA(Sec) | intracellular | 6.1.1.11 | serS | -
L-Valine:tRNAVal ligase (AMP-forming) | H(+) + diphosphate(3-) + AMP + L-valyl-tRNA(Val) ⇌ L-valine zwitterion + ATP + tRNA(Val) | intracellular | 6.1.1.9 | valS or MetaCyc_BG0759_MONOMER | -
L-Alanine:tRNA(Ala) ligase (AMP-forming) | H(+) + diphosphate(3-) + AMP + Ala-tRNA(Ala) ⇌ ATP + L-alanine zwitterion + tRNA(Ala) | intracellular | 6.1.1.7 | BG_RS01075 or MetaCyc_BG0223_MONOMER | -
L-Lysine:tRNALys ligase (AMP-forming) | H(+) + ATP + L-lysinium(1+) + MNXM95609 ⇌ diphosphate(3-) + AMP + L-lysyl-tRNA(Lys) | intracellular | 6.1.1.6 | lysS or MetaCyc_BG0682_MONOMER | -
L-Leucine:tRNA(Leu) ligase (AMP-forming) | H(+) + diphosphate(3-) + AMP + Leu-tRNA(Leu) ⇌ L-leucine zwitterion + ATP + tRNA(Leu) | intracellular | 6.1.1.4 | leuS or MetaCyc_BG0254_MONOMER | -
L-Threonine:tRNA(Thr) ligase (AMP-forming) | H(+) + diphosphate(3-) + AMP + L-threonyl-tRNA(Thr) ⇌ L-threonine zwitterion + ATP + tRNA(Thr) | intracellular | 6.1.1.3 | thrS or MetaCyc_BG0742_MONOMER | -
L-Tryptophan -tRNA(Trp) ligase (AMP-forming) | H(+) + diphosphate(3-) + AMP + L-tryptophyl-tRNA(Trp) ⇌ ATP + tRNA(Trp) + L-tryptophan zwitterion | intracellular | 6.1.1.2 | trpS or MetaCyc_BG0005_MONOMER | -
L-Tyrosine:tRNA(Tyr) ligase (AMP-forming) | H(+) + diphosphate(3-) + AMP + L-tyrosyl-tRNA(Tyr) ⇌ ATP + L-tyrosine zwitterion + tRNA(Tyr) | intracellular | 6.1.1.1 | tyrS or MetaCyc_BG0369_MONOMER | -
L-proline:tRNA(Pro) ligase (AMP-forming) | H(+) + diphosphate(3-) + AMP + L-prolyl-tRNA(Pro) ⇌ L-proline + ATP + tRNA(Pro) | intracellular | 6.1.1.15 | proS or MetaCyc_BG0405_MONOMER | -